heme b biosynthesis I (aerobic)

Organism: Oryza punctata
Source: OpunctataCyc enzyme list, placed on PMN pathways by enzyme name (computationally predicted pathway/genome database)

Identifier: HEME-BIOSYNTHESIS-II
Pathway class: Heme b Biosynthesis
Part of: superpathay of heme b biosynthesis from glutamate
Linked pathways: heme b -> protoheme + (2E,6E)-farnesyl diphosphate + H2O => ferroheme o + diphosphate; uroporphyrinogen-III -> tetrapyrrole biosynthesis I (from glutamate)
Evidence in the reference record: experimental

Summary (from the reference record of this pathway):
General background: Heme (protoheme, heme b) is an iron-containing prosthetic group found in many essential proteins including cytochromes and heme-containing globins. It is a porphyrin member of the cyclic tetrapyrroles. It is biosynthesized as protoheme, but different derivatives of protoheme can be formed that differ in modifications to the porphyrin ring, including how it is bound to the protein, such as for instance in heme o or heme d. The protoheme biosynthetic pathway shown here for plants is generally found in archae and some bacteria (including ECOLI) [PMID 13680202] [PMID 12177321] [PMID 16093570]. In all these organisms the tetrapyrrole biosynthesis pathway starts with glutamate (see tetrapyrrole biosynthesis I (from glutamate)). Plants biosynthesize heme and compounds derived from heme via glutamate for various biological functions such as photosynthetic and respiratory cytochromes (energy transduction), oxidases (catalase, peroxidase) employed for scavenging reactive oxygen species (ROS), hemoglobin including leghemoglobin (oxygen homeostasis) and cytochrome P450 for the production of specialized (secondary) metabolites [PMID 17416636]. There is a similar pathway for the biosynthesis of heme in E.coli and several other species of bacteria. However, it includes an enzyme, anaerobic coproporphyrinogen III oxidase (EC 1.3.99.22), that can catalyze the transition from coproporphyrinogen III to protoporphyrinogen IX without the need for molecular oxygen. This enzyme is found in many bacteria, but does not appear to be present in archaea or eukarya (the only reference for the enzyme in a eukaryote is in the organism Tetrahymena thermophila, but this finding is based on sequence analysis alone, and has not been verified biochemically) [PMID 12114526]. About the pathway: There are several branchpoints along the way from glutamate to heme that give rise to various other essential, structural related compounds of heme. One branch point at uroporphyrinogen-III leads to biosynthesis of siroheme (see siroheme biosynthesis), a heme-like prosthetic group that is found in only two but indispensable plant enzymes, sulfite and nitrite reductases [PMID 9006913]. A second branch point at protoporphyrin IX leads to biosynthesis of chlorophyll in plants (see 3,8-divinyl-chlorophyllide a biosynthesis I (aerobic, light-dependent)) and bacteriochlorophyll in photosynthetic bacteria. Two enzymes at that branchpoint, i.e. ferrochelatase [PMID 17416636] and Mg-chelatase decide whether protoporphyrin IX is channeled towards Mg-containing chlorophyllides or Fe-containing hemes. The two ferrochelatases (FC1 and FC2) found in Arabidopsis thaliana have been identified and characterized. The difference in expression pattern and localization between the two ferrochelatases has been interpreted as a division of the corresponding function. FC1 has been shown to be co-expressed with the entry enzyme of the tetrapyrrole biosynthesis I (from glutamate), i.e. glutamyl-tRNA reductase (HEMA2) and is involved under normal conditions in heme biosynthesis in non-photosynthetic tissues. However, under oxidative stress, FC1 together with HEMA2 is induced in photosynthetic tissues and contributes to heme supply for defensive hemoproteins such as cytochrome P450's. The other cooperative pair, i.e. FC2 and HEMA1 is involved under normal conditions in heme biosynthesis in photosynthetic tissues [PMID 17416636]. Two more enzymes involved in the heme biosynthesis have been characterized in Arabidopsis thaliana so far. Coproporphyrinogen III oxidase, which forms protoporphyrinogen IX by oxidative decarboxylation and protoporphyrinogen oxidase generating protoporphyrin IX the aforementioned branchpoint compound of the pathway [PMID 8982084].

Steps:
1. uroporphyrinogen-III + 4 H+ => coproporphyrinogen III + 4 CO2 (EC 4.1.1.37; UROGENDECARBOX-RXN)
   enzyme: uroporphyrinogen decarboxylase, encoded by OPUNC03G16050, OPUNC01G23320
2. coproporphyrinogen III + dioxygen + 2 H+ => protoporphyrinogen IX + 2 CO2 + 2 H2O (EC 1.3.3.3; RXN0-1461)
   enzyme: coproporphyrinogen III oxidase, encoded by OPUNC04G22410
3. protoporphyrinogen IX + 3 dioxygen => protoporphyrin IX + 3 hydrogen peroxide (EC 1.3.3.4; PROTOPORGENOXI-RXN)
   enzyme: protoporphyrinogen oxidase, encoded by OPUNC04G14720, OPUNC01G11640
4. protoporphyrin IX + Fe2+ => protoheme + 2 H+ (EC 4.98.1.1; PROTOHEMEFERROCHELAT-RXN; location: periplasm (sensu Gram-negative Bacteria), cytosol)
   enzyme: ferrochelatase, encoded by OPUNC09G03840, OPUNC09G04050, OPUNC05G11580

Genes (8): OPUNC03G16050, OPUNC01G23320, OPUNC04G22410, OPUNC04G14720, OPUNC01G11640, OPUNC09G03840, OPUNC09G04050, OPUNC05G11580
